# Protein translocation > nucleus > nucleocytoplasmic transport > nuclear pore complex (NPC) > central subcomplex > NUP54 nucleoporin

Organism: Galdieria sulphuraria
Source: MapMan bin assignment (Mercator4 X4, Ensembl Plants 39)

Genes assigned to this bin (1):
- Gasu_20890 (nucleoporin P54)

Identifier: 23.5.1.1.6.4
Parent bin: Protein translocation > nucleus > nucleocytoplasmic transport > nuclear pore complex (NPC) > central subcomplex
